7-cyano-7-deazaguanine biosynthesis in Rodentibacter trehalosifermentans

Class: Purine metabolism. Proteins placed by automatic annotation (unreviewed entries).

Member: 6-carboxytetrahydropterin synthase (EC 4.1.2.50). Genes: BKK52_12880 (A0A1V3INK0)
  7,8-dihydroneopterin 3'-triphosphate + H2O = 6-carboxy-5,6,7,8-tetrahydropterin + triphosphate + acetaldehyde + 2 H(+) [RHEA:27966]
Member: 7-carboxy-7-deazaguanine synthase (EC 4.3.99.3). Genes: queE (BKK52_12875, A0A1V3IT93)
  6-carboxy-5,6,7,8-tetrahydropterin + H(+) = 7-carboxy-7-carbaguanine + NH4(+) [RHEA:27974]
Member: 7-cyano-7-deazaguanine synthase (EC 6.3.4.20). Genes: queC (BKK52_12885, A0A1V3INI6)
  7-carboxy-7-carbaguanine + NH4(+) + 2 ATP = 7-cyano-7-carbaguanine + 2 AMP + 2 diphosphate + 2 H(+) [RHEA:27982]
